EMBL GEMs Salimicrobium halophilum DSM 4771: Methylglyoxal Metabolism
Organism: Salimicrobium halophilum DSM 4771
5 reactions and 6 genes.
The model file names no subsystems; reactions are grouped by the subsystem or pathway that their identifiers have in BiGG, VMH, KEGG or MetaCyc, so a group may be only a fragment of its pathway.

reaction | equation | compartment | EC | gene rule | PMID
LCARR: Lacaldehyde reductase (R-propane-1,2-diol forming) | H+ + D-Lactaldehyde + NADH <-> (R)-Propane-1,2-diol + NAD+ | cytosol | 1.1.1.77 | WP_093192996.1 | -
MGSA: Methylglyoxal synthase | Dihydroxyacetone phosphate -> Methylglyoxal + Phosphate | cytosol | 4.2.3.3 | WP_093191289.1 or WP_093194507.1 (can also be spontaneous) | -
ALR2: Aldose reductase (methylglyoxal) | H+ + Methylglyoxal + NADPH -> Acetol + NADP+ | cytosol | 1.1.1.- | WP_093194902.1 | -
LGTHL: Lactoylglutathione lyase | Reduced glutathione + Methylglyoxal -> (R)-S-Lactoylglutathione | cytosol | 4.4.1.5 | WP_093194128.1 | -
GLYOX: Hydroxyacylglutathione hydrolase | H2O + (R)-S-Lactoylglutathione -> Reduced glutathione + H+ + D-Lactate | cytosol | 3.1.2.6 | WP_093193348.1 | -